Reactions with no subsystem in Mycoplasma anatis 1340
Subsystem of EMBL GEMs Mycoplasma anatis 1340, a genome-scale metabolic model of Mycoplasma anatis 1340. It holds 7 reactions and 2 genes.

1. Alcohol dehydrogenase (ethanol, NADP) (ALCD2yi), EC 1.1.1.71
   Acetaldehyde + H+ + NADPH -> Ethanol + NADP+  (cytosol)
   Genes: DP067_RS01145

2. Glutaredoxin reductase (GRXR), EC 1.8.4.2
   Glutaredoxin (oxidized) + 2 Reduced glutathione -> Glutaredoxin (reduced) + Oxidized glutathione  (cytosol)

3. Hydroxymethylglutaryl CoA synthase (ir) (HMGCOASi), EC 2.3.3.10
   Acetoacetyl-CoA + Acetyl-CoA + H2O -> CoA + H+ + Hydroxymethylglutaryl CoA  (cytosol)

4. Hydroxymethylglutaryl CoA reductase (ir) (HMGCOARi), EC 1.1.1.34
   2 H+ + 2 NADPH + Hydroxymethylglutaryl CoA -> CoA + 2 NADP+ + R Mevalonate  (cytosol)

5. Nicotinate phosphoribosyltransferase (NCTPPRT)
   Nicotinate D-ribonucleotide + Diphosphate <-> H+ + Nicotinate + 5-Phospho-alpha-D-ribose 1-diphosphate  (cytosol)

6. Phosphoglycerate mutase (PGM_1), EC 5.4.2.12
   3-Phospho-D-glycerate <-> D-Glycerate 2-phosphate  (cytosol)
   Genes: gpmI

7. Biomass reaction (Growth)
   0.000215957 10-Formyltetrahydrofolate + 0.497466 L-Alanine + 0.000215957 S-Adenosyl-L-methionine + 0.286451 L-Arginine + 0.233442 L-Asparagine + 0.233442 L-Aspartate + 52.4155 ATP + 0.00504062 Calcium + 0.00504062 Chloride + 0.000557809 CoA + 9.68419e-05 Co2+ + 0.129292 CTP + 0.000686609 Cu2+ + 0.0886878 L-Cysteine + 0.0253397 DATP + 0.0261638 DCTP + 0.0261638 DGTP + 0.0253397 DTTP + 0.000215957 FAD + 0.00650293 Fe2+ + 0.00756142 Fe3+ + 0.254849 L-Glutamine + 0.254849 L-Glutamate + 0.59329 Glycine + 0.208303 GTP + 47.0666 H2O + 0.0917461 L-Histidine + 0.281354 L-Isoleucine + 0.189029 Potassium + 0.436303 L-Leucine + 0.332324 L-Lysine + 0.148832 L-Methionine + 0.00840103 Magnesium + 0.000215957 5,10-Methylenetetrahydrofolate + 0.000669178 Mn2+ + 9.68419e-05 Menaquinol 8 + 0.00177318 NAD+ + 0.000432883 NADP+ + 0.179414 L-Phenylalanine + 0.214074 L-Proline + 0.000215957 Pyridoxal 5'-phosphate + 0.000215957 Riboflavin + 0.208977 L-Serine + 0.004201 Sulfate + 0.000215957 5,6,7,8-Tetrahydrofolate + 0.000215957 Thiamine diphosphate + 0.245675 L-Threonine + 0.0550478 L-Tryptophan + 0.133541 L-Tyrosine + 0.0968419 Undecaprenyl-diphospho-N-acetylmuramoyl-(N-acetylglucosamine)-L-ala-D-glu-meso-2,6-diaminopimeloyl-D-ala-D-ala + 0.139553 UTP + 0.409798 L-Valine + 0.000330231 Zinc -> 52.2462 ADP + 52.2462 H+ + 52.242 Phosphate + 0.749462 Diphosphate  (cytosol)

Genes: DP067_RS01145, gpmI